Organism: Durio zibethinus
Source: MapMan bin assignment (PLAZA 5.0)

Genes assigned to this bin (4):
Duzib068G0506 Duzib133G0916 Duzib138G1084 Duzib205G0027

MapMan bin: Protein homeostasis > ubiquitin-proteasome system > ubiquitin-fold protein conjugation > Cullin-based ubiquitylation complexes > CUL3-BTB E3 ubiquitin ligase complexes > BTB/POZ substrate adaptor activities > substate adaptor (LRB)
Identifier: 19.2.2.8.2.2.2
Parent bin: Protein homeostasis > ubiquitin-proteasome system > ubiquitin-fold protein conjugation > Cullin-based ubiquitylation complexes > CUL3-BTB E3 ubiquitin ligase complexes > BTB/POZ substrate adaptor activities
